Organism: Georhizobium profundi WS11, genome GCF_003952725.1 (Alphaproteobacteria); 10 of 12 orthologous groups of one pathway present.

- CpaA, Flp/Tad pilus assembly peptidase CpaA/TadV (COG4960): D5400_RS00465 (WP_126006617.1, 172 aa)
- CpaB, Flp/Tad pilus assembly protein CpaB/RcpC (COG3745): D5400_RS00470 (WP_126006619.1, 265 aa)
- CpaC, Flp/Tad pilus assembly secretin CpaC/RcpA (COG4964): D5400_RS00455 (WP_245451385.1, 152 aa), D5400_RS00475 (WP_245451596.1, 496 aa)
- CpaE, Flp/Tad pilus assembly ATPase CpaE/TadZ, contains N-terminal REC/TadZ_N domain (COG4963): D5400_RS00485 (WP_245451386.1, 417 aa)
- CpaF, Flp/Tad pilus assembly ATPase CpaF/TadA (COG4962): D5400_RS00490 (WP_126006625.1, 506 aa), D5400_RS01065 (WP_126006820.1, 336 aa), D5400_RS09455 (WP_126009787.1, 324 aa)
- Flp, Flp/Tad pilus pilin protein Flp (COG3847): D5400_RS00460 (WP_126006615.1, 55 aa), D5400_RS20600 (WP_126012289.1, 59 aa)
- TadB, Flp/Tad pilus assembly platform protein TadB (COG4965): D5400_RS00495 (WP_126006627.1, 337 aa)
- TadC, Flp/Tad pilus assembly platform protein TadC (COG2064): D5400_RS00500 (WP_126006629.1, 327 aa)
- TadD, Flp/Tad pilus assembly pilotin TadD, contains TPR repeats (COG5010): D5400_RS01460 (WP_245451507.1, 238 aa)
- TadE, Flp/Tad pilus assembly protein TadE/TadG (TadG includes C-terminal von Willebrand factor A (vWFA) domain) (COG4961): D5400_RS00445 (WP_126006611.1, 192 aa), D5400_RS00450 (WP_245451384.1, 191 aa), D5400_RS02305 (WP_164527761.1, 575 aa), D5400_RS02680 (WP_126007414.1, 459 aa), D5400_RS03415 (WP_126007670.1, 569 aa), D5400_RS07790 (WP_126009240.1, 543 aa), D5400_RS08885 (WP_126009660.1, 139 aa), D5400_RS11325 (WP_126010116.1, 350 aa)
Not found in this genome: RcpB (COG6008), TadF (COG6007)

Pathway or system: Flp/Tad pili.
